Lipopolysaccharide biosynthesis in Salegentibacter salinarum

Class: Bacterial outer membrane biogenesis. Proteins placed by automatic annotation (unreviewed entries).

Member: 3-deoxy-8-phosphooctulonate synthase (EC 2.5.1.55). Genes: APR41_14155 (A0A2N0U0F6)
  D-arabinose 5-phosphate + phosphoenolpyruvate + H2O = 3-deoxy-alpha-D-manno-2-octulosonate-8-phosphate + phosphate [RHEA:14053]
